Chromatin organisation > post-translational histone modification > histone acetylation > NuA4 histone acetyltransferase complex > module shared with NuA4/SWR1 complexes > component YAF9
Daucus carota, MapMan bin assignment (PLAZA 5.0)

Identifier: 12.3.1.1.5.2
Parent bin: Chromatin organisation > post-translational histone modification > histone acetylation > NuA4 histone acetyltransferase complex > module shared with NuA4/SWR1 complexes

Genes assigned to this bin (1):
- DCAR_016614
